Dimethylallyl diphosphate biosynthesis in Salarias fasciatus

Class: Isoprenoid biosynthesis. Proteins placed by automatic annotation (unreviewed entries).

Sub-pathway: dimethylallyl diphosphate from isopentenyl diphosphate
Step 1 of 1: isopentenyl-diphosphate Delta-isomerase (EC 5.3.3.2). Genes: idi1 (A0A672ILM6)
  isopentenyl diphosphate = dimethylallyl diphosphate [RHEA:23284]
